A KEGG organism pathway
Organism: Pelecanus crispus (Dalmatian pelican) (Eukaryotes > Animals > Birds > other Neoaves)
Projected from a reference pathway through KEGG orthologs, so not all of it need apply to this organism.

Reaction sequence 1:
(1) beta-D-Glucose 6-phosphate => D-Glucono-1,5-lactone 6-phosphate. beta-D-Glucose 6-phosphate + NADP+ <=> D-Glucono-1,5-lactone 6-phosphate + NADPH + H+ (R02736, EC 1.1.1.363, 1.1.1.49). Catalysed by hexose-6-phosphate dehydrogenase: H6PD (104024374).
(2) D-Glucono-1,5-lactone 6-phosphate => 6-Phospho-D-gluconate. D-Glucono-1,5-lactone 6-phosphate + H2O <=> 6-Phospho-D-gluconate (R02035, EC 3.1.1.31). Catalysed by hexose-6-phosphate dehydrogenase: H6PD.
(3) 6-Phospho-D-gluconate => D-Ribulose 5-phosphate. 6-Phospho-D-gluconate + NADP+ <=> D-Ribulose 5-phosphate + CO2 + NADPH + H+ (R01528, EC 1.1.1.44). Catalysed by 6-phosphogluconate dehydrogenase: PGD (104024696). Alternatively: 6-Phospho-D-gluconate + NAD+ <=> D-Ribulose 5-phosphate + CO2 + NADH + H+ (R10221, EC 1.1.1.343). Catalysed by 6-phosphogluconate dehydrogenase: PGD.
(4) D-Ribulose 5-phosphate <=> D-Xylulose 5-phosphate (R01529, EC 5.1.3.1). Catalysed by ribulose-phosphate 3-epimerase: RPE (104034010).
(5) From the product of step 3: D-Ribulose 5-phosphate <=> D-Ribose 5-phosphate. D-Ribose 5-phosphate <=> D-Ribulose 5-phosphate (R01056, EC 5.3.1.6). Catalysed by ribose 5-phosphate isomerase A: RPIA (104028233).
(6) D-Ribose 5-phosphate + D-Xylulose 5-phosphate <=> Sedoheptulose 7-phosphate + D-Glyceraldehyde 3-phosphate. Sedoheptulose 7-phosphate + D-Glyceraldehyde 3-phosphate <=> D-Ribose 5-phosphate + D-Xylulose 5-phosphate (R01641, EC 2.2.1.1). Catalysed by transketolase: TKT (104034904).
(7) Sedoheptulose 7-phosphate + D-Glyceraldehyde 3-phosphate <=> D-Erythrose 4-phosphate + D-Fructose 6-phosphate (R08575, EC 2.2.1.2). Catalysed by transaldolase: TALDO1 (104032844).
(8) D-Erythrose 4-phosphate + D-Xylulose 5-phosphate <=> D-Fructose 6-phosphate + D-Glyceraldehyde 3-phosphate. D-Fructose 6-phosphate + D-Glyceraldehyde 3-phosphate <=> D-Erythrose 4-phosphate + D-Xylulose 5-phosphate (R01067, EC 2.2.1.1). Catalysed by transketolase: TKT.
(9) D-Fructose 6-phosphate <=> alpha-D-Glucose 6-phosphate. alpha-D-Glucose 6-phosphate <=> D-Fructose 6-phosphate (R13199, EC 5.3.1.9). Catalysed by glucose-6-phosphate isomerase: GPI (104031260).
(10) alpha-D-Glucose 6-phosphate <=> beta-D-Glucose 6-phosphate (R02739, EC 5.3.1.9). Catalysed by glucose-6-phosphate isomerase: GPI.

Further reactions:
* D-Fructose 6-phosphate => D-Fructose 1,6-bisphosphate. ATP + D-Fructose 6-phosphate <=> ADP + D-Fructose 1,6-bisphosphate (R00756, EC 2.7.1.11). Catalysed by 6-phosphofructokinase 1: PFKP (104024334), PFKL (104029839).
* D-Fructose 1,6-bisphosphate <=> D-Glyceraldehyde 3-phosphate. D-Fructose 1,6-bisphosphate <=> Glycerone phosphate + D-Glyceraldehyde 3-phosphate (R01068, EC 4.1.2.13). Catalysed by fructose-bisphosphate aldolase, class I: ALDOA (104025447), ALDOC (104025493), ALDOB (104025754).
* D-Ribose 5-phosphate <=> 5-Phospho-alpha-D-ribose 1-diphosphate. ATP + D-Ribose 5-phosphate <=> AMP + 5-Phospho-alpha-D-ribose 1-diphosphate (R01049, EC 2.7.6.1). Catalysed by ribose-phosphate pyrophosphokinase: PRPS2 (104028633).
* D-Fructose 1,6-bisphosphate => D-Fructose 6-phosphate. D-Fructose 1,6-bisphosphate + H2O <=> D-Fructose 6-phosphate + Orthophosphate (R00762, EC 3.1.3.11). Catalysed by fructose-1,6-bisphosphatase I: 104029939, 104036131.
* alpha-D-Glucose 6-phosphate <=> beta-D-Fructose 6-phosphate (R02740, EC 5.3.1.9). Catalysed by glucose-6-phosphate isomerase: GPI.
* D-Gluconic acid => 6-Phospho-D-gluconate. ATP + D-Gluconic acid <=> ADP + 6-Phospho-D-gluconate (R01737, EC 2.7.1.12). Catalysed by gluconokinase: IDNK (104032567).
* D-Glycerate => 2-Phospho-D-glycerate. D-Glycerate + ATP <=> 2-Phospho-D-glycerate + ADP (R08572, EC 2.7.1.165). Catalysed by glycerate 2-kinase: GLYCTK (104030212).
* D-Glucono-1,5-lactone => D-Gluconic acid. D-Glucono-1,5-lactone + H2O <=> D-Gluconic acid (R01519, EC 3.1.1.17). Catalysed by gluconolactonase: 104025738, 104034536.
* D-Ribose <=> D-Ribose 5-phosphate. ATP + D-Ribose <=> ADP + D-Ribose 5-phosphate (R01051, EC 2.7.1.15). Catalysed by ribokinase: RBKS (104028449).
* alpha-D-Ribose 1-phosphate <=> D-Ribose 5-phosphate (R01057, EC 5.4.2.2, 5.4.2.7). Catalysed by phosphoglucomutase: PGM1 (104036275); phosphoglucomutase / phosphopentomutase: PGM2 (104024962).
* Sedoheptulose => Sedoheptulose 7-phosphate. ATP + Sedoheptulose <=> ADP + Sedoheptulose 7-phosphate (R01844, EC 2.7.1.14). Catalysed by sedoheptulokinase: SHPK (104028573).
* 2-Deoxy-D-ribose 1-phosphate <=> 2-Deoxy-D-ribose 5-phosphate (R02749, EC 5.4.2.7). Catalysed by phosphoglucomutase / phosphopentomutase: PGM2.
* 2-Deoxy-D-ribose 5-phosphate <=> D-Glyceraldehyde 3-phosphate. 2-Deoxy-D-ribose 5-phosphate <=> D-Glyceraldehyde 3-phosphate + Acetaldehyde (R01066, EC 4.1.2.4). Catalysed by deoxyribose-phosphate aldolase: DERA (104038322).
* Deoxyribose <=> 2-Deoxy-D-ribose 5-phosphate. 2-Deoxy-D-ribose 5-phosphate + ADP <=> Deoxyribose + ATP (R02750, EC 2.7.1.15). Catalysed by ribokinase: RBKS.

The pathway described above: Pentose phosphate pathway - Pelecanus crispus (Dalmatian pelican)
KEGG pathway pcri00030
Class: Metabolism > Carbohydrate metabolism

The pentose phosphate pathway is a process of glucose turnover that produces NADPH as reducing equivalents and pentoses as essential parts of nucleotides. There are two different phases in the pathway. One is irreversible oxidative phase in which glucose-6P is converted to ribulose-5P by oxidative decarboxylation, and NADPH is generated. The other is reversible non-oxidative phase in which phosphorylated sugars are interconverted to generate xylulose-5P, ribulose-5P, and ribose-5P. Phosphoribosyl pyrophosphate (PRPP) formed from ribose-5P is an activated compound used in the biosynthesis of histidine and purine/pyrimidine nucleotides. This pathway map also shows the Entner-Doudoroff pathway where 6-P-gluconate is dehydrated and then cleaved into pyruvate and glyceraldehyde-3P.

Modules complete in this genome:
* Pentose phosphate pathway (Pentose phosphate cycle) (M00004)
* PRPP biosynthesis, ribose-5P => PRPP (M00005)
* Pentose phosphate pathway, oxidative phase, glucose-6P => ribulose-5P (M00006)
* Pentose phosphate pathway, non-oxidative phase, fructose-6P => ribose-5P (M00007)
